# Sulfur relay system - Erwinia rhapontici
KEGG pathway erp04122
Organism: Erwinia rhapontici (Prokaryotes > Bacteria > Enterobacteria > Erwinia)
Projected from a reference pathway through KEGG orthologs, so not all of it need apply to this organism.
Class: Genetic Information Processing > Folding, sorting and degradation

Ubiquitin and ubiquitin-like proteins (Ubls) are signalling messengers that control many cellular functions, such as cell proliferation, apoptosis, and DNA repair. It is suggested that Ub-protein modification evolved from prokaryotic sulfurtransfer systems. Molybdenum cofactor (Moco) and thiamin are sulfur-containing cofactors whose biosynthesis includes a key sulfur transfer step that uses unique sulfur carrier proteins, MoaD and ThiS. Ubiquitin, MoaD, and ThiS are all structurally related proteins whose C-termini are activated through adenylation by homologous E1-like enzymes. s2T biosynthesis may share similar chemistry with Moco and thiamin synthesis. In Saccharomyces cerevisiae, Urm1 and Uba4 function as part of a ubl protein conjugation system, though they have sequence homology to bacterial sulfur-transfer enzymes and the ability to function in sulfur transfer.

Interactions and regulation (reference wiring, genes placed by orthology):
Key: -> activation, -| inhibition, => induced expression, =| repressed expression, --- binding, -+- dissociation, ..> indirect effect, -/- lost interaction, ... state change.
moaD --- moeB
moaD -> moaE
tusB -> tusC
tusA -> tusD
tusD -> tusC; tusE
tusE -> mnmA (binding/association)

Genes:
mnmA (LJN55_09650): tRNA-uridine 2-sulfurtransferase [K00566; EC 2.8.1.13]
sseA (LJN55_17330): 3-mercaptopyruvate sulfurtransferase [K01011; EC 2.8.1.1, 2.8.1.2]
thiI (LJN55_05060): tRNA uracil 4-sulfurtransferase [K03151; EC 2.8.1.4]
thiS (LJN55_23875): sulfur carrier protein [K03154]
moaE (LJN55_06745): molybdopterin synthase catalytic subunit [K03635; EC 2.8.1.12]
moaD (LJN55_06740): sulfur-carrier protein [K03636]
moaC (LJN55_06735): cyclic pyranopterin monophosphate synthase [K03637; EC 4.6.1.17]
moaB (LJN55_06730): molybdopterin adenylyltransferase [K03638; EC 2.7.7.75]
moaA (LJN55_06725): GTP 3',8-cyclase [K03639; EC 4.1.99.22]
mog (LJN55_19685): molybdopterin adenylyltransferase [K03831; EC 2.7.7.75]
tusA (LJN55_01470): tRNA 2-thiouridine synthesizing protein A [K04085; EC 2.8.1.-]
tusD (LJN55_01990): tRNA 2-thiouridine synthesizing protein D [K07235; EC 2.8.1.-]
tusC (LJN55_01995): tRNA 2-thiouridine synthesizing protein C [K07236]
tusB (LJN55_02000): tRNA 2-thiouridine synthesizing protein B [K07237]
tusE (LJN55_07755): tRNA 2-thiouridine synthesizing protein E [K11179; EC 2.8.1.-]
moeB (LJN55_07150): molybdopterin-synthase adenylyltransferase [K21029; EC 2.7.7.80]
